TRNA-queuosine biosynthesis in Nanosynbacter lyticus

Class: tRNA modification. Proteins placed by automatic annotation (unreviewed entries).

Member: tRNA-guanosine(34) preQ1 transglycosylase (EC 2.4.2.29). Genes: tgt (TM7x_02010, A0A6S4GQI8)
  7-aminomethyl-7-carbaguanine + guanosine(34) in tRNA = 7-aminomethyl-7-carbaguanosine(34) in tRNA + guanine [RHEA:24104]
